Pathway: Amino sugar and nucleotide sugar metabolism - Nitratireductor thuwali
KEGG pathway ntu00520
Organism: Nitratireductor thuwali (Prokaryotes > Bacteria > Alphaproteobacteria > Nitratireductor)
Projected from a reference pathway through KEGG orthologs, so not all of it need apply to this organism.
Class: Metabolism > Glycan biosynthesis and metabolism

## UDP-MurNAc biosynthesis, Fru-6P => UDP-MurNAc (module M00995, complete in this genome)
(1) D-Fructose 6-phosphate => D-Glucosamine 6-phosphate. L-Glutamine + D-Fructose 6-phosphate <=> L-Glutamate + D-Glucosamine 6-phosphate (R00768, EC 2.6.1.16). Catalysed by glutamine---fructose-6-phosphate transaminase (isomerizing): glmS (NTH_01447), NTH_03140, nodM (NTH_04076).
(2) D-Glucosamine 6-phosphate <=> alpha-D-Glucosamine 1-phosphate. alpha-D-Glucosamine 1-phosphate <=> D-Glucosamine 6-phosphate (R02060, EC 5.4.2.10). Catalysed by phosphoglucosamine mutase: glmM (NTH_01706).
(3) alpha-D-Glucosamine 1-phosphate => N-Acetyl-alpha-D-glucosamine 1-phosphate. Acetyl-CoA + alpha-D-Glucosamine 1-phosphate <=> CoA + N-Acetyl-alpha-D-glucosamine 1-phosphate (R05332, EC 2.3.1.157). Catalysed by bifunctional UDP-N-acetylglucosamine pyrophosphorylase / glucosamine-1-phosphate N-acetyltransferase: glmU (NTH_04116).
(4) N-Acetyl-alpha-D-glucosamine 1-phosphate => UDP-N-acetyl-alpha-D-glucosamine. UTP + N-Acetyl-alpha-D-glucosamine 1-phosphate <=> Diphosphate + UDP-N-acetyl-alpha-D-glucosamine (R00416, EC 2.7.7.23). Catalysed by bifunctional UDP-N-acetylglucosamine pyrophosphorylase / glucosamine-1-phosphate N-acetyltransferase: glmU.
(5) UDP-N-acetyl-alpha-D-glucosamine => UDP-N-acetyl-3-(1-carboxyvinyl)-D-glucosamine. Phosphoenolpyruvate + UDP-N-acetyl-alpha-D-glucosamine <=> UDP-N-acetyl-3-(1-carboxyvinyl)-D-glucosamine + Orthophosphate (R00660, EC 2.5.1.7). Catalysed by UDP-N-acetylglucosamine 1-carboxyvinyltransferase: murA (NTH_03576).
(6) UDP-N-acetyl-3-(1-carboxyvinyl)-D-glucosamine => UDP-N-acetylmuramate. UDP-N-acetylmuramate + NAD+ <=> UDP-N-acetyl-3-(1-carboxyvinyl)-D-glucosamine + NADH + H+ (R03191, EC 1.3.1.98). Catalysed by UDP-N-acetylmuramate dehydrogenase: murB (NTH_00579). Alternatively: UDP-N-acetylmuramate + NADP+ <=> UDP-N-acetyl-3-(1-carboxyvinyl)-D-glucosamine + NADPH + H+ (R03192, EC 1.3.1.98). Catalysed by UDP-N-acetylmuramate dehydrogenase: murB.

## UDP-Glc biosynthesis, Glc => UDP-Glc (module M00549, complete in this genome)
(1) alpha-D-Glucose => alpha-D-Glucose 6-phosphate. ATP + alpha-D-Glucose <=> ADP + alpha-D-Glucose 6-phosphate (R01786, EC 2.7.1.2). Catalysed by glucokinase: glk (NTH_02237).
(2) alpha-D-Glucose 6-phosphate <=> D-Glucose 1-phosphate. D-Glucose 1-phosphate <=> alpha-D-Glucose 6-phosphate (R00959, EC 5.4.2.2). Catalysed by phosphomannomutase / phosphoglucomutase: algC (NTH_03317).
(3) D-Glucose 1-phosphate <=> UDP-glucose. UTP + D-Glucose 1-phosphate <=> Diphosphate + UDP-glucose (R00289, EC 2.7.7.9). Catalysed by UTP--glucose-1-phosphate uridylyltransferase: gtaB (NTH_01323).

## GDP-Man biosynthesis, Fru-6P => GDP-Man (module M01000, complete in this genome)
(1) D-Fructose 6-phosphate <=> D-Mannose 6-phosphate. D-Mannose 6-phosphate <=> D-Fructose 6-phosphate (R00772, EC 5.3.1.8). Catalysed by mannose-1-phosphate guanylyltransferase / mannose-6-phosphate isomerase: algA (NTH_01431).
(2) D-Mannose 6-phosphate <=> D-Mannose 1-phosphate (R01818, EC 5.4.2.8). Catalysed by phosphomannomutase / phosphoglucomutase: algC.
(3) D-Mannose 1-phosphate <=> GDP-mannose. GTP + D-Mannose 1-phosphate <=> Diphosphate + GDP-mannose (R00885, EC 2.7.7.13). Catalysed by mannose-1-phosphate guanylyltransferase / mannose-6-phosphate isomerase: algA.

## UDP-MurNAc biosynthesis, anhMurNAc => UDP-MurNAc (module M00996, partly present)
(1) 1,6-Anhydro-N-acetyl-beta-muramate => N-Acetylmuramic acid 6-phosphate. ATP + 1,6-Anhydro-N-acetyl-beta-muramate + H2O <=> ADP + N-Acetylmuramic acid 6-phosphate (R12755, EC 2.7.1.170). Catalysed by anhydro-N-acetylmuramic acid kinase: anmK (NTH_04400).
(2) N-Acetylmuramic acid 6-phosphate => N-Acetylmuramate. Reaction R11785. No gene is listed for this step.
(3) N-Acetylmuramate => N-Acetylmuramic acid alpha-1-phosphate. N-Acetylmuramate + ATP <=> N-Acetylmuramic acid alpha-1-phosphate + ADP (R11024, EC 2.7.1.221). Catalysed by N-acetylmuramate 1-kinase: tsaE (NTH_02082).
(4) N-Acetylmuramic acid alpha-1-phosphate => UDP-N-acetylmuramate. N-Acetylmuramic acid alpha-1-phosphate + UTP <=> UDP-N-acetylmuramate + Diphosphate (R11025, EC 2.7.7.99). Catalysed by N-acetyl-alpha-D-muramate 1-phosphate uridylyltransferase: hddC (NTH_02083).

## UDP-Xyl/L-Ara biosynthesis, UDP-Glc => UDP-Xyl => UDP-L-Ala (module M00997, partly present)
(1) UDP-glucose => UDP-glucuronate. UDP-glucose + H2O + 2 NAD+ <=> UDP-glucuronate + 2 NADH + 2 H+ (R00286, EC 1.1.1.22). Catalysed by UDPglucose 6-dehydrogenase: rkpK (NTH_01178).
(2) UDP-glucuronate => UDP-D-xylose. UDP-glucuronate <=> UDP-D-xylose + CO2 (R01384, EC 4.1.1.35). Catalysed by UDP-glucuronate decarboxylase: strE_1 (NTH_01206).
(3) UDP-D-xylose <=> UDP-L-arabinose. Reaction R01473. No gene is listed for this step.

## Further reactions
UDP-glucose <=> UDP-alpha-D-galactose (R00291, EC 5.1.3.2). Catalysed by UDP-glucose 4-epimerase: fcf1 (NTH_02721), galE_3 (NTH_03310).
N-Acetyl-D-glucosamine 6-phosphate => D-Glucosamine 6-phosphate. N-Acetyl-D-glucosamine 6-phosphate + H2O <=> D-Glucosamine 6-phosphate + Acetate (R02059, EC 3.5.1.25). Catalysed by N-acetylglucosamine-6-phosphate deacetylase: nagA (NTH_01446).
N-Acetyl-D-glucosamine => N-Acetyl-alpha-D-glucosamine 1-phosphate. N-Acetyl-D-glucosamine + ATP <=> N-Acetyl-alpha-D-glucosamine 1-phosphate + ADP (R08968, EC 2.7.1.162, 2.7.1.-). Catalysed by N-acetylmuramate 1-kinase: tsaE.
D-Glucosamine => D-Glucosamine 6-phosphate. ATP + D-Glucosamine <=> ADP + D-Glucosamine 6-phosphate (R01961, EC 2.7.1.8). Catalysed by glucosamine kinase: gspK (NTH_01235).
Chitobiose => N-Acetyl-D-glucosamine. Chitobiose + H2O <=> 2 N-Acetyl-D-glucosamine (R00022, EC 3.2.1.52). Catalysed by beta-N-acetylhexosaminidase: nagZ (NTH_03813).
N-Acetylmuramic acid 6-phosphate <=> N-Acetyl-D-glucosamine 6-phosphate. (R)-Lactate + N-Acetyl-D-glucosamine 6-phosphate <=> N-Acetylmuramic acid 6-phosphate + H2O (R08555, EC 4.2.1.126). Catalysed by N-acetylmuramic acid 6-phosphate etherase: murQ (NTH_04399).
alpha-D-Glucose 6-phosphate <=> beta-D-Fructose 6-phosphate (R02740, EC 5.3.1.9). Catalysed by glucose-6-phosphate isomerase: pgi (NTH_02499).
alpha-D-Glucose 6-phosphate <=> D-Fructose 6-phosphate (R13199, EC 5.3.1.9). Catalysed by glucose-6-phosphate isomerase: pgi.
D-Glucose 1-phosphate => dTDP-glucose. dTTP + D-Glucose 1-phosphate <=> Diphosphate + dTDP-glucose (R02328, EC 2.7.7.24). Catalysed by glucose-1-phosphate thymidylyltransferase: rmlA (NTH_02727).
UDP-glucose => UDP-6-sulfoquinovose. UDP-glucose + Sulfite <=> UDP-6-sulfoquinovose + H2O (R05775, EC 3.13.1.1). Catalysed by UDP-sulfoquinovose synthase: fcl (NTH_00754).
1,4-beta-D-Xylan => D-Xylose. D-Xylose + 1,4-beta-D-Xylan <=> 1,4-beta-D-Xylan + H2O (R01433, EC 3.2.1.37). Catalysed by xylan 1,4-beta-xylosidase: xynB (NTH_03069).
Arabinan => L-Arabinose. Arabinan + H2O <=> Arabinan + L-Arabinose (R01762, EC 3.2.1.55). Catalysed by alpha-L-arabinofuranosidase: abfA (NTH_03195).
D-Mannose => D-Mannose 6-phosphate. Protein N(pi)-phospho-L-histidine + D-Mannose <=> Protein histidine + D-Mannose 6-phosphate (R02630, EC 2.7.1.191). Catalysed by mannose PTS system EIIA component: manX (NTH_02078).
D-Fructose => D-Fructose 6-phosphate. ATP + D-Fructose <=> ADP + D-Fructose 6-phosphate (R00760, EC 2.7.1.4). Catalysed by fructokinase: scrK (NTH_03324).

## Modules complete in this genome
UDP-Glc biosynthesis, Glc => UDP-Glc (M00549)
UDP-GlcNAc biosynthesis, prokaryotes, Fru-6P => UDP-GlcNAc (M00909)
UDP-MurNAc biosynthesis, Fru-6P => UDP-MurNAc (M00995)
GDP-Man biosynthesis, Fru-6P => GDP-Man (M01000)
